RNA biosynthesis > transcriptional regulation > Homeobox  transcription factor superfamily > transcription factor (HD-ZIP III)
Saccharum spontaneum, MapMan bin assignment (PLAZA 5.0)

Identifier: 15.5.3.2
Parent bin: RNA biosynthesis > transcriptional regulation > Homeobox  transcription factor superfamily

Genes assigned to this bin (20):
- Sspon.01G0000520-3C
- Sspon.01G0000520-1P
- Sspon.01G0024110-1A
- Sspon.02G0045120-1B
- Sspon.03G0036850-2C
- Sspon.03G0036850-3D
- Sspon.02G0031250-1A
- Sspon.03G0036850-1B
- Sspon.01G0024110-4D
- Sspon.02G0031250-1P
- Sspon.01G0019630-1P
- Sspon.02G0031250-2C
- Sspon.01G0000520-1A
- Sspon.01G0019630-2B
- Sspon.01G0019630-4D
- Sspon.01G0024110-1P
- Sspon.02G0045120-2D
- Sspon.01G0019630-3C
- Sspon.02G0031250-3D
- Sspon.02G0045140-1B
